One subsystem of AGORA2 Acidaminococcus fermentans DSM 20731, a genome-scale metabolic model of Acidaminococcus fermentans DSM 20731, version 2.01: 15 reactions and 4 genes.

- 2-Oxoglutarate + H+ + NADH <=> 2-hydroxyglutarate + NAD+ in the cytosol. 2-hydroxyglutarate dehydrogenase (EC 1.1.99.2), no gene assigned.
- 2-hydroxyglutarate + Acetyl-CoA + H+ <=> 2-hydroxyglutaryl-CoA + Acetate in the cytosol. (E)-Glutaconate CoA-transferase (2-hydroxyglutarate) (EC 2.8.3.12), no gene assigned.
- 2-hydroxyglutaryl-CoA => Glutaconoyl-CoA + H2O in the cytosol. 2-hydroxyglutaryl-CoA dehydratase, no gene assigned.
- Glutaconoyl-CoA [cytosol] + Sodium [cytosol] => crotonoyl-CoA(4-) [cytosol] + CO2 [cytosol] + Sodium [periplasm]. Glutaconyl-CoA decarboxylase, periplasmatic, no gene assigned.
- crotonoyl-CoA(4-) + H+ + NADH => Butanoyl-CoA + NAD+ in the cytosol. acyl-CoA dehydrogenase (butanoyl-CoA), no gene assigned.
- Acetate + Butanoyl-CoA => Acetyl-CoA + Butyrate in the cytosol. Butyryl-CoA:acetate CoA-transferase (EC 2.8.3.8), no gene assigned.
- 4-Hydroxybutanoate + Acetyl-CoA <=> 4-Hydroxybutyryl-CoA + Acetate in the cytosol. acetyl-CoA: 4-hydroxybutanoate CoA transferase (EC 2.8.3.-), encoded by g.2555.peg.903.
- Acetyl-CoA + Glutarate <=> Acetate + glutaryl-CoA(5-) in the cytosol. (E)-Glutaconate CoA-transferase (glutarate) (EC 2.8.3.12), no gene assigned.
- FAD + glutaryl-CoA(5-) + H+ => FADH2 + Glutaconoyl-CoA in the cytosol. Glutaryl-CoA dehydrogenase (EC 1.3.99.32), no gene assigned.
- crotonoyl-CoA(4-) + Oxidized ferredoxin + 2 H+ + 2 NADH <=> Butanoyl-CoA + Reduced ferredoxin + 2 NAD+ in the cytosol. Conversion of crotonoyl-CoA to butyryl-CoA by Bcd-Etf complex, no gene assigned.
- Reduced ferredoxin [cytosol] + NAD+ [cytosol] <=> Oxidized ferredoxin [cytosol] + H+ [periplasm] + NADH [cytosol]. Ferredoxin:NAD oxidoreductase, generating a proton motive force, periplasmatic, no gene assigned.
- Acetoacetyl-CoA + H+ + NADPH => (S)-3-hydroxybutanoyl-CoA(4-) + NADP+ in the cytosol. acetoacetyl-CoA reductase reversible, encoded by (g.2555.peg.1496 or g.2555.peg.655) or (g.2555.peg.1496 or g.2555.peg.655).
- (S)-3-hydroxybutanoyl-CoA(4-) <=> (R)-3-hydroxybutanoyl-CoA(4-) in the cytosol. (S)-3-Hydroxybutanoyl-coa[c] 3-epimerase (EC 5.1.2.3), no gene assigned.
- H2O + NAD+ + Succinic semialdehyde <=> 2 H+ + NADH + Succinate in the cytosol. succinate-semialdehyde dehydrogenase (NAD), reversible (EC 1.2.1.16, 1.2.1.24), encoded by g.2555.peg.831.
- H2O + NADP+ + Succinic semialdehyde <=> 2 H+ + NADPH + Succinate in the cytosol. succinate-semialdehyde dehydrogenase (NADP), reversible (EC 1.2.1.16), encoded by g.2555.peg.831.

Genes: g.2555.peg.903, g.2555.peg.1496, g.2555.peg.655, g.2555.peg.831

Subsystem: Butanoate metabolism